Organism: Micrococcus luteus NCTC 2665. Proteins placed by automatic annotation (unreviewed entries).

Sub-pathway: L-tryptophan from chorismate
Step 2 of 5: anthranilate phosphoribosyltransferase (EC 2.4.2.18). Genes: trpD (Mlut_12110, C5CCA4)
  N-(5-phospho-beta-D-ribosyl)anthranilate + diphosphate = 5-phospho-alpha-D-ribose 1-diphosphate + anthranilate [RHEA:11768]
Step 5 of 5: tryptophan synthase (EC 4.2.1.20). Genes: trpB (Mlut_10970, C5CBK7), trpA (Mlut_10980, C5CBK8)
  (1S,2R)-1-C-(indol-3-yl)glycerol 3-phosphate + L-serine = D-glyceraldehyde 3-phosphate + L-tryptophan + H2O [RHEA:10532]

Pathway: L-tryptophan biosynthesis (amino-acid biosynthesis) in Micrococcus luteus NCTC 2665.
